(R)-pantothenate biosynthesis in Geomicrobium halophilum

Class: Cofactor biosynthesis. Proteins placed by automatic annotation (unreviewed entries).

Sub-pathway: (R)-pantoate from 3-methyl-2-oxobutanoate
Step 1 of 2: 3-methyl-2-oxobutanoate hydroxymethyltransferase (EC 2.1.2.11). Genes: panB (HNR44_000090, A0A841PPD3)
  (6R)-5,10-methylene-5,6,7,8-tetrahydrofolate + 3-methyl-2-oxobutanoate + H2O = 2-dehydropantoate + (6S)-5,6,7,8-tetrahydrofolate [RHEA:11824]
Step 2 of 2: 2-dehydropantoate 2-reductase (EC 1.1.1.169). Genes: HNR44_001113 (A0A841PN38)
  (R)-pantoate + NADP(+) = 2-dehydropantoate + NADPH + H(+) [RHEA:16233]

Sub-pathway: beta-alanine from L-aspartate
Step 1 of 1: aspartate 1-decarboxylase (EC 4.1.1.11). Genes: panD (HNR44_000089, A0A841PH75)
  L-aspartate + H(+) = beta-alanine + CO2 [RHEA:19497]

Sub-pathway: (R)-pantothenate from (R)-pantoate and beta-alanine
Step 1 of 1: pantoate--beta-alanine ligase (AMP-forming) (EC 6.3.2.1). Genes: panC (HNR44_001013, A0A841PMV2)
  (R)-pantoate + beta-alanine + ATP = (R)-pantothenate + AMP + diphosphate + H(+) [RHEA:10912]
